Organism: Populus trichocarpa
Source: PlantGSEA

Genes (2):
Potri.004G176000 Potri.009G136000

Gene set: KEGG_UBIQUITIN-CONJUGATING_ENZYME_E2_O
ubiquitin-conjugating enzyme E2 O
